Organism: Subdoligranulum variabile DSM 15176
Category: Metabolite Pathway / Metabolic
Propagated by homology from SMP0002075

## Description
The degradation of deoxycytidine starts with deoxycytidine being introduced into the cytosol through either a nupG or nupC symporter. Once inside, it can can be degrade through water,a hydrogen ion and a deoxycytidien deaminsa resultin in the release of a ammonium and a a deoxyuridine. The deoxyuridine is then degraded through a uracil phosphorylase resulting in the release of a deoxyribose 1-phosphate and a uracil. The degradation of thymidine starts with thymidine being introduced into the cytosol through either a nupG or nupC symporter. Thymidine is then degrades through a phosphorylase resulting in the release of a thymine and a deoxyribose 1-phosphate.

## Reactions among these elements
1. Deoxycytidine + Water + Hydrogen Ion => Ammonium + Deoxyuridine; catalysed by cytidine deaminase

## Proteins
Phosphorylase; Cytidine deaminase

## Genes in the diagram
SUBVAR_05185, SUBVAR_04250, pyn, cdd

## Compounds and other labels in the diagram
Ammonium; Deoxycytidine; Deoxyribose 1-phosphate; Deoxyuridine; Hydrogen Ion; Phosphate; Protein; Thymidine; Thymine; Uracil; Water

Pathway: Pyrimidine Deoxyribonucleosides Degradation (SMP0503658)